Spermidine biosynthesis in Prochlorococcus marinus str. MIT 9211

Class: Amine and polyamine biosynthesis. Proteins placed by automatic annotation (unreviewed entries).

Sub-pathway: spermidine from putrescine
Step 1 of 1: spermidine synthase (EC 2.5.1.16). Genes: speE (P9211_18161, A9BDD4)
  S-adenosyl 3-(methylsulfanyl)propylamine + putrescine = S-methyl-5'-thioadenosine + spermidine + H(+) [RHEA:12721]
